Putative Transporters in Mycobacterium chubuense NBB4
Subsystem of EMBL GEMs Mycobacterium chubuense NBB4, a genome-scale metabolic model of Mycobacterium chubuense NBB4. It holds 3 reactions and 1 gene.
The model file names no subsystems; reactions are grouped by the subsystem or pathway that their identifiers have in BiGG, VMH, KEGG or MetaCyc, so a group may be only a fragment of its pathway.

1. D-glucarate transport via proton symport, reversible (GLCRt2r)
   D-Glucarate [extracellular space] + H+ [extracellular space] <-> D-Glucarate [cytosol] + H+ [cytosol]

2. 3-hydroxycinnamic acid transport via proton symport, reversible (HCINNMt2r)
   3-hydroxycinnamic acid [extracellular space] + H+ [extracellular space] <-> 3-hydroxycinnamic acid [cytosol] + H+ [cytosol]
   Genes: WP_014805665.1

3. 3-(3-hydroxyphenyl)propionate transport via proton symport, reversible (HPPPNt2r)
   3-(3-hydroxy-phenyl)propionate [extracellular space] + H+ [extracellular space] <-> 3-(3-hydroxy-phenyl)propionate [cytosol] + H+ [cytosol]
   Genes: WP_014805665.1